MapMan bin: RNA biosynthesis > transcriptional regulation > transcriptional repression > transcriptional co-repressor (AFP/NINJA)
Species: Cucumis sativus
Database: MapMan bin assignment (MapMan store resource 536)
Identifier: 15.5.51.3
Parent bin: RNA biosynthesis > transcriptional regulation > transcriptional repression

Genes assigned to this bin (6):
csav3_3g030080 csav3_1g006020 csav3_2g002070 csav3_5g033350 csav3_6g021320 csav3_1g019490
